Purine and Pyrimidine Biosynthesis in Oceanospirillum beijerinckii DSM 7166
Subsystem of EMBL GEMs Oceanospirillum beijerinckii DSM 7166, a genome-scale metabolic model of Oceanospirillum beijerinckii DSM 7166. It holds 25 reactions and 24 genes.
The model file names no subsystems; reactions are grouped by the subsystem or pathway that their identifiers have in BiGG, VMH, KEGG or MetaCyc, so a group may be only a fragment of its pathway.

reaction | equation | compartment | EC | gene rule | PMID
ADSS: Adenylosuccinate synthase | L-Aspartate + GTP + IMP → N6-(1,2-Dicarboxyethyl)-AMP + GDP + 2 H+ + Phosphate | cytosol | 6.3.4.4 | WP_028300818.1 | -
ADSL1r: Adenylsuccinate lyase | N6-(1,2-Dicarboxyethyl)-AMP ⇌ AMP + Fumarate | cytosol | 4.3.2.2 | WP_028301738.1 | -
ADSL2r: Adenylosuccinate lyase | (S)-2-[5-Amino-1-(5-phospho-D-ribosyl)imidazole-4-carboxamido]succinate ⇌ 5-Amino-1-(5-Phospho-D-ribosyl)imidazole-4-carboxamide + Fumarate | cytosol | 4.3.2.2 | WP_028301738.1 | -
AICART: Phosphoribosylaminoimidazolecarboxamide formyltransferase | 10-Formyltetrahydrofolate + 5-Amino-1-(5-Phospho-D-ribosyl)imidazole-4-carboxamide ⇌ 5-Formamido-1-(5-phospho-D-ribosyl)imidazole-4-carboxamide + 5,6,7,8-Tetrahydrofolate | cytosol | 2.1.2.3 | WP_028299753.1 | -
IMPC: IMP cyclohydrolase | H2O + IMP ⇌ 5-Formamido-1-(5-phospho-D-ribosyl)imidazole-4-carboxamide | cytosol | 3.5.4.10 | WP_028299753.1 | -
GARFT: Phosphoribosylglycinamide formyltransferase | 10-Formyltetrahydrofolate + N1-(5-Phospho-D-ribosyl)glycinamide ⇌ N2-Formyl-N1-(5-phospho-D-ribosyl)glycinamide + H+ + 5,6,7,8-Tetrahydrofolate | cytosol | 2.1.2.2 | WP_028300019.1 | -
PRFGS: Phosphoribosylformylglycinamidine synthase | ATP + N2-Formyl-N1-(5-phospho-D-ribosyl)glycinamide + L-Glutamine + H2O → ADP + 2-(Formamido)-N1-(5-phospho-D-ribosyl)acetamidine + L-Glutamate + H+ + Phosphate | cytosol | 6.3.5.3 | WP_028299404.1 | -
PRAIS: Phosphoribosylaminoimidazole synthase | ATP + 2-(Formamido)-N1-(5-phospho-D-ribosyl)acetamidine → ADP + 5-amino-1-(5-phospho-D-ribosyl)imidazole + 2 H+ + Phosphate | cytosol | 6.3.3.1 | WP_028300018.1 | -
AIRC2: Phosphoribosylaminoimidazole carboxylase | 5-amino-1-(5-phospho-D-ribosyl)imidazole + ATP + Bicarbonate → 5-phosphoribosyl-5-carboxyaminoimidazole + ADP + H+ + Phosphate | cytosol | 6.3.4.18 | WP_028301468.1 | -
AIRC3: Phosphoribosylaminoimidazole carboxylase (mutase rxn) | 5-amino-1-(5-phospho-D-ribosyl)imidazole-4-carboxylate ⇌ 5-phosphoribosyl-5-carboxyaminoimidazole | cytosol | 5.4.99.18 | WP_028301469.1 | -
ASPCT: Aspartate carbamoyltransferase | L-Aspartate + Carbamoyl phosphate → N-Carbamoyl-L-aspartate + H+ + Phosphate | cytosol | 2.1.3.2 | WP_051228236.1 | -
DHORTS: Dihydroorotase | (S)-Dihydroorotate + H2O ⇌ N-Carbamoyl-L-aspartate + H+ | cytosol | 3.5.2.3 | WP_028301745.1 or WP_028302537.1 | -
CTPS2: CTP synthase (glutamine) | ATP + L-Glutamine + H2O + UTP → ADP + CTP + L-Glutamate + 2 H+ + Phosphate | cytosol | 6.3.4.2 | WP_028299206.1 | -
DHORD2: Dihydoorotic acid dehydrogenase (quinone8) | (S)-Dihydroorotate + Ubiquinone-8 → Orotate + Ubiquinol-8 | cytosol | - | WP_028301723.1 | -
ORPT: Orotate phosphoribosyltransferase | Orotidine 5'-phosphate + Diphosphate ⇌ Orotate + 5-Phospho-alpha-D-ribose 1-diphosphate | cytosol | 2.4.2.10 | WP_028299552.1 | -
GLUPRT: Glutamine phosphoribosyldiphosphate amidotransferase | L-Glutamine + H2O + 5-Phospho-alpha-D-ribose 1-diphosphate → L-Glutamate + Diphosphate + 5-Phospho-beta-D-ribosylamine | cytosol | 2.4.2.14 | WP_028300383.1 | -
PRAGSr: Phosphoribosylglycinamide synthase | ATP + Glycine + 5-Phospho-beta-D-ribosylamine ⇌ ADP + N1-(5-Phospho-D-ribosyl)glycinamide + H+ + Phosphate | cytosol | 6.3.4.13 | WP_028300886.1 | -
GART: GAR transformylase-T | ATP + Formate + N1-(5-Phospho-D-ribosyl)glycinamide → ADP + N2-Formyl-N1-(5-phospho-D-ribosyl)glycinamide + H+ + Phosphate | cytosol | 2.1.2.- | WP_028299691.1 | -
DHORD5: Dihydroorotic acid (menaquinone-8) | (S)-Dihydroorotate + Menaquinone 8 → Menaquinol 8 + Orotate | cytosol | - | WP_028301723.1 | -
DHORDi: Dihydoorotic acid dehydrogenase  irreversible | (S)-Dihydroorotate + O2 → Hydrogen peroxide + Orotate | cytosol | 1.3.99.11 | WP_028301723.1 | -
IMPD: IMP dehydrogenase | H2O + IMP + NAD+ → H+ + NADH + Xanthosine 5'-phosphate | cytosol | 1.1.1.205 | WP_028299443.1 or WP_028299731.1 or WP_084624003.1 | -
GMPS: GMP synthase | ATP + Ammonium + Xanthosine 5'-phosphate → AMP + GMP + 2 H+ + Diphosphate | cytosol | 6.3.5.2 | WP_028300316.1 | -
GMPS2: GMP synthase | ATP + L-Glutamine + H2O + Xanthosine 5'-phosphate → AMP + L-Glutamate + GMP + 2 H+ + Diphosphate | cytosol | 6.3.5.2 | WP_028299444.1 or WP_028300316.1 | -
OMPDC: Orotidine-5'-phosphate decarboxylase | H+ + Orotidine 5'-phosphate → CO2 + UMP | cytosol | 4.1.1.23 | WP_051228136.1 | -
PRASCSi: Phosphoribosylaminoimidazolesuccinocarboxamide synthase | 5-amino-1-(5-phospho-D-ribosyl)imidazole-4-carboxylate + L-Aspartate + ATP → (S)-2-[5-Amino-1-(5-phospho-D-ribosyl)imidazole-4-carboxamido]succinate + ADP + H+ + Phosphate | cytosol | 6.3.2.6 | WP_028300946.1 | -